MapMan bin: Vesicle trafficking > Golgi-ER retrograde trafficking > Coat protein I (COPI) coatomer machinery > coat protein complex > subunit alpha
Species: Arabidopsis thaliana
Database: MapMan bin assignment (PLAZA 5.0)
Identifier: 22.2.1.1.1
Parent bin: Vesicle trafficking > Golgi-ER retrograde trafficking > Coat protein I (COPI) coatomer machinery > coat protein complex

Genes assigned to this bin (2):
- AT1G62020 (Coatomer, alpha subunit)
- AT2G21390 (Coatomer, alpha subunit)
